Organism: Solanum lycopersicum
Source: LycoCyc Gramene table (computationally predicted pathway/genome database)

Reaction steps:
1. UDP-α-D-glucose + D-glucopyranose 6-phosphate => α,α-trehalose 6-phosphate + UDP + H+ (EC 2.4.1.15)
   enzyme: Probable alpha,alpha-trehalose-phosphate synthase [UDP-forming] 7, encoded by SGN-U584220, SGN-U585228, SGN-U599997, SGN-U575049, SGN-U575051, SGN-U600516, SGN-U575044
   enzyme: alpha,alpha-trehalose-phosphate synthase (UDP-forming), encoded by SGN-U592793, SGN-U580026
2. α,α-trehalose 6-phosphate + H2O => α,α-trehalose + phosphate (EC 3.1.3.12)
   enzyme: trehalose-phosphatase, encoded by SGN-U576715, SGN-U584704, SGN-U584816, SGN-U595194, SGN-U574042, SGN-U596240, SGN-U584705, SGN-U584706, SGN-U600459, SGN-U583981, SGN-U575865, SGN-U576714, SGN-U570949, SGN-U567013, SGN-U574043
   enzyme: transferase, transferring glycosyl groups, encoded by SGN-U576716

Genes (25): SGN-U584220, SGN-U592793, SGN-U585228, SGN-U580026, SGN-U599997, SGN-U575049, SGN-U575051, SGN-U600516, SGN-U575044, SGN-U576715, SGN-U584704, SGN-U584816, SGN-U576716, SGN-U595194, SGN-U574042, SGN-U596240, SGN-U584705, SGN-U584706, SGN-U600459, SGN-U583981, SGN-U575865, SGN-U576714, SGN-U570949, SGN-U567013, SGN-U574043

The pathway described above is: trehalose biosynthesis I

Identifier: TRESYN-PWY
Synonyms: trehalose biosynthesis
Pathway class: Trehalose Biosynthesis
Linked pathways: α,α-trehalose -> trehalose degradation II (cytosolic)
Evidence in the reference record: experimental

Summary (from the reference record of this pathway):
General Information: α,α-trehalose is a disaccharide widespread among microorganisms and invertebrates [PMID 4377836], where it plays a role in stress protection, particularly with regard to desiccation, freezing, and heat stress [PMID 2256682, 9302019]. Until recently, it was thought that plants did not produce trehalose. However, using GC-MS and NMR analysis, trehalose was shown to be produced in Arabidopsis [PMID 11520870]. In fact, an Arabidopsis mutant with a T-DNA insertion disrupting AtTPS1 is embryo lethal, indicating that trehalose synthesis plays an essential role in plants [PMID 11851922]. The biosynthesis pathway is the same for all species and comprises two steps: the formation of α,α-trehalose 6-phosphate from glucose and glucose 6-phosphate by a trehalose-6-phosphate synthase (TPS) and the conversion of this compound into trehalose by a trehalose-phosphatase (TPP). In Arabidopsis, a large number of genes were shown to be structurally related to both TPSs and TPPs [PMID 11701378], however, only a handful have been shown so far to possess those activities [PMID 11520870].
